MapMan bin: Cell wall organisation > hemicellulose > heteromannan
Species: Lotus japonicus
Database: MapMan bin assignment (PLAZA 5.0)
Identifier: 21.2.3
Parent bin: Cell wall organisation > hemicellulose
Child terms with annotated genes: Cell wall organisation > hemicellulose > heteromannan > biosynthesis (20); Cell wall organisation > hemicellulose > heteromannan > modification and degradation (13)

Cell wall organisation > hemicellulose > heteromannan > biosynthesis (20):
- Lj2g0012712
- Lj3g0004186
- Lj1g0004373
- Lj2g0011480
- Lj6g0027539
- Lj3g0000116
- Lj5g0004365
- Lj1g0004490
- Lj2g0021731
- Lj1g0025215
- Lj2g0021858
- Lj3g0017810
- Lj1g0000017
- Lj4g0022199
- Lj6g0021655
- Lj5g0008082
- Lj3g0024170
- LjContig00222g0016282
- Lj4g0018083
- Lj1g0012511

Cell wall organisation > hemicellulose > heteromannan > modification and degradation (13):
- Lj1g0000954
- Lj1g0010928
- Lj1g0013988
- Lj1g0015452
- Lj1g0016011
- Lj2g0020855
- Lj3g0004196
- Lj3g0005160
- Lj3g0009658
- Lj3g0016209
- Lj3g0026659
- Lj4g0027038
- Lj5g0020279
